EMBL GEMs Thiothrix nivea DSM 5205: Citric Acid Cycle
Organism: Thiothrix nivea DSM 5205
11 reactions and 13 genes.
The model file names no subsystems; reactions are grouped by the subsystem or pathway that their identifiers have in BiGG, VMH, KEGG or MetaCyc, so a group may be only a fragment of its pathway.

1. Oxoglutarate dehydrogenase (dihydrolipoamide S-succinyltransferase), EC 2.3.1.61
   CoA + S Succinyldihydrolipoamide → Succinyl-CoA + Dihydrolipoamide  (cytosol)
   Genes: WP_002706974.1

2. Succinyl-CoA synthetase (ADP-forming), EC 6.2.1.5
   ATP + CoA + Succinate ⇌ ADP + Phosphate + Succinyl-CoA  (cytosol)
   Genes: WP_002706976.1 and WP_002706977.1

3. Fumarase, EC 4.2.1.2
   Fumarate + H2O ⇌ L-Malate  (cytosol)
   Genes: WP_002710306.1 or WP_002710500.1

4. Malate dehydrogenase (ubiquinone 8 as acceptor)
   L-Malate + Ubiquinone-8 → Oxaloacetate + Ubiquinol-8  (cytosol)
   Genes: WP_002709924.1

5. Citrate synthase, EC 2.3.3.3
   Acetyl-CoA + H2O + Oxaloacetate → Citrate + CoA + H+  (cytosol)
   Genes: WP_002706978.1

6. Aconitase, EC 4.2.1.3
   Citrate ⇌ Isocitrate  (cytosol)
   Genes: WP_002706979.1

7. Aconitase (half-reaction B, Isocitrate hydro-lyase), EC 4.2.1.3
   Cis-Aconitate + H2O ⇌ Isocitrate  (cytosol)
   Genes: WP_002706979.1

8. Isocitrate dehydrogenase (NADP), EC 1.1.1.42
   Isocitrate + NADP+ ⇌ 2-Oxoglutarate + CO2 + NADPH  (cytosol)
   Genes: WP_002706914.1 or WP_002708479.1

9. 2-Oxogluterate dehydrogenase, EC 2.3.1.61
   2-Oxoglutarate + CoA + NAD+ → CO2 + NADH + Succinyl-CoA  (cytosol)
   Genes: (WP_002706974.1 and WP_002706975.1 and WP_002710752.1) or (WP_002706974.1 and WP_002707074.1 and WP_002710752.1)

10. Aconitase (half-reaction A, Citrate hydro-lyase), EC 4.2.1.3
   Citrate ⇌ Cis-Aconitate + H2O  (cytosol)
   Genes: WP_002706979.1

11. Malate dehydrogenase (menaquinone 8 as acceptor)
   L-Malate + Menaquinone 8 → Menaquinol 8 + Oxaloacetate  (cytosol)
   Genes: WP_002709924.1